A KEGG organism pathway
Organism: Arsenophonus endosymbiont of Aphis craccivora (Prokaryotes > Bacteria > Enterobacteria > Arsenophonus)
Genes are placed on KEGG's reference pathway by orthology. The organism may not use every step.

[Reactions]
  5-Carboxy-2-pentenoyl-CoA => (3S)-3-Hydroxyadipyl-CoA. 5-Carboxy-2-pentenoyl-CoA + H2O <=> (3S)-3-Hydroxyadipyl-CoA (R06942, EC 4.2.1.17). Catalysed by 3-hydroxyacyl-CoA dehydrogenase / enoyl-CoA hydratase / 3-hydroxybutyryl-CoA epimerase: fadJ (E3U36_08145).
  (3S)-3-Hydroxyadipyl-CoA => 3-Oxoadipyl-CoA. (3S)-3-Hydroxyadipyl-CoA + NAD+ <=> 3-Oxoadipyl-CoA + NADH + H+ (R06941, EC 1.1.1.35). Catalysed by 3-hydroxyacyl-CoA dehydrogenase / enoyl-CoA hydratase / 3-hydroxybutyryl-CoA epimerase: fadJ.

The pathway described above: Caprolactam degradation - Arsenophonus endosymbiont of Aphis craccivora
KEGG pathway aed00930
Class: Metabolism > Xenobiotics biodegradation and metabolism
